CMP-3-deoxy-D-manno-octulosonate biosynthesis in Pseudomonas poae

Class: Nucleotide-sugar biosynthesis. Proteins placed by automatic annotation (unreviewed entries).

Sub-pathway: CMP-3-deoxy-D-manno-octulosonate from 3-deoxy-D-manno-octulosonate and CTP
Step 1 of 1: 3-deoxy-manno-octulosonate cytidylyltransferase (EC 2.7.7.38). Genes: kdsB (CQZ99_21300, A0A2S9EE66)
  3-deoxy-alpha-D-manno-oct-2-ulosonate + CTP = CMP-3-deoxy-beta-D-manno-octulosonate + diphosphate [RHEA:23448]
